Organism: Effusibacillus lacus. Proteins placed by automatic annotation (unreviewed entries).

Sub-pathway: phosphatidylglycerol from CDP-diacylglycerol
Step 1 of 2: CDP-diacylglycerol--glycerol-3-phosphate 1-phosphatidyltransferase (EC 2.7.8.5). Genes: EFBL_1265 (A0A292YL55), EFBL_3495 (A0A292YTP1)
  a CDP-1,2-diacyl-sn-glycerol + sn-glycerol 3-phosphate = a 1,2-diacyl-sn-glycero-3-phospho-(1'-sn-glycero-3'-phosphate) + CMP + H(+) [RHEA:12593]

Pathway: phosphatidylglycerol biosynthesis (phospholipid metabolism) in Effusibacillus lacus.
